Amino sugar and nucleotide sugar metabolism - Plasmodium chabaudi
KEGG pathway pcb00520
Organism: Plasmodium chabaudi (Eukaryotes > Protists > Alveolates > Apicomplexans)
Derived from the reference map by orthology, which does not show that the pathway is active here.
Class: Metabolism > Glycan biosynthesis and metabolism

[UDP-Glc biosynthesis, Glc => UDP-Glc (module M00549, complete in this genome)]
1) alpha-D-Glucose => alpha-D-Glucose 6-phosphate. ATP + alpha-D-Glucose <=> ADP + alpha-D-Glucose 6-phosphate (R01786, EC 2.7.1.1). Catalysed by hexokinase: PCHAS_1122400.
2) alpha-D-Glucose 6-phosphate <=> D-Glucose 1-phosphate. D-Glucose 1-phosphate <=> alpha-D-Glucose 6-phosphate (R00959, EC 5.4.2.2). Catalysed by phosphoglucomutase: PCHAS_1211600.
3) D-Glucose 1-phosphate <=> UDP-glucose. UTP + D-Glucose 1-phosphate <=> Diphosphate + UDP-glucose (R00289, EC 2.7.7.64). Catalysed by UDP-sugar pyrophosphorylase: PCHAS_1232900.

[GDP-Man biosynthesis, Man => GDP-Man (module M01015, complete in this genome)]
1) D-Mannose => D-Mannose 6-phosphate. ATP + D-Mannose <=> ADP + D-Mannose 6-phosphate (R01326, EC 2.7.1.1). Catalysed by hexokinase: PCHAS_1122400.
2) D-Mannose 6-phosphate <=> D-Mannose 1-phosphate (R01818, EC 5.4.2.8). Catalysed by phosphomannomutase: PCHAS_0501800.
3) D-Mannose 1-phosphate <=> GDP-mannose. GTP + D-Mannose 1-phosphate <=> Diphosphate + GDP-mannose (R00885, EC 2.7.7.13). Catalysed by mannose-1-phosphate guanylyltransferase: PCHAS_1023100.

[UDP-GlcNAc biosynthesis, eukaryotes, Fru-6P => UDP-GlcNAc (module M00892, partly present)]
1) D-Fructose 6-phosphate => D-Glucosamine 6-phosphate. L-Glutamine + D-Fructose 6-phosphate <=> L-Glutamate + D-Glucosamine 6-phosphate (R00768, EC 2.6.1.16). Catalysed by glutamine---fructose-6-phosphate transaminase (isomerizing): PCHAS_0509400.
2) D-Glucosamine 6-phosphate => N-Acetyl-D-glucosamine 6-phosphate. Reaction R02058. No gene is listed for this step.
3) N-Acetyl-D-glucosamine 6-phosphate <=> N-Acetyl-alpha-D-glucosamine 1-phosphate (R08193, EC 5.4.2.3). Catalysed by phosphoacetylglucosamine mutase: PCHAS_0927900.
4) N-Acetyl-alpha-D-glucosamine 1-phosphate => UDP-N-acetyl-alpha-D-glucosamine. UTP + N-Acetyl-alpha-D-glucosamine 1-phosphate <=> Diphosphate + UDP-N-acetyl-alpha-D-glucosamine (R00416, EC 2.7.7.23). Catalysed by UDP-N-acetylglucosamine/UDP-N-acetylgalactosamine diphosphorylase: PCHAS_1361200.

[Further reactions]
* N-Acetyl-alpha-D-galactosamine 1-phosphate <=> UDP-N-acetyl-D-galactosamine. UTP + N-Acetyl-alpha-D-galactosamine 1-phosphate <=> Diphosphate + UDP-N-acetyl-D-galactosamine (R10183, EC 2.7.7.83). Catalysed by UDP-N-acetylglucosamine/UDP-N-acetylgalactosamine diphosphorylase: PCHAS_1361200.
* beta-L-Arabinose 1-phosphate <=> UDP-L-arabinose. UTP + beta-L-Arabinose 1-phosphate <=> Diphosphate + UDP-L-arabinose (R03077, EC 2.7.7.64). Catalysed by UDP-sugar pyrophosphorylase: PCHAS_1232900.
* D-Glucuronate 1-phosphate <=> UDP-glucuronate. UTP + D-Glucuronate 1-phosphate <=> Diphosphate + UDP-glucuronate (R01381, EC 2.7.7.64). Catalysed by UDP-sugar pyrophosphorylase: PCHAS_1232900.
* D-Glucosamine => D-Glucosamine 6-phosphate. ATP + D-Glucosamine <=> ADP + D-Glucosamine 6-phosphate (R01961, EC 2.7.1.1). Catalysed by hexokinase: PCHAS_1122400.
* alpha-D-Glucose 6-phosphate <=> beta-D-Fructose 6-phosphate (R02740, EC 5.3.1.9). Catalysed by glucose-6-phosphate isomerase: PCHAS_1009700.
* alpha-D-Glucose 6-phosphate <=> D-Fructose 6-phosphate (R13199, EC 5.3.1.9). Catalysed by glucose-6-phosphate isomerase: PCHAS_1009700.
* alpha-D-Galactose 1-phosphate <=> UDP-alpha-D-galactose. UTP + alpha-D-Galactose 1-phosphate <=> Diphosphate + UDP-alpha-D-galactose (R00502, EC 2.7.7.64). Catalysed by UDP-sugar pyrophosphorylase: PCHAS_1232900.
* D-Fructose => D-Fructose 6-phosphate. ATP + D-Fructose <=> ADP + D-Fructose 6-phosphate (R00760, EC 2.7.1.1). Catalysed by hexokinase: PCHAS_1122400.
* alpha-D-Xylose 1-phosphate <=> UDP-D-xylose. UTP + alpha-D-Xylose 1-phosphate <=> Diphosphate + UDP-D-xylose (R01471, EC 2.7.7.64). Catalysed by UDP-sugar pyrophosphorylase: PCHAS_1232900.

[Compounds on the reference map, across all species]
UDP-glucose; D-Glucose; UDP-N-acetyl-alpha-D-glucosamine; UDP-alpha-D-galactose; D-Fructose 6-phosphate; D-Fructose; GDP-mannose; D-Glucose 1-phosphate; N-Acetyl-D-glucosamine; D-Mannose; UDP-glucuronate; D-Xylose; UDP-D-xylose; D-Glucuronate; UDP-N-acetyl-D-galactosamine; D-Arabinose; L-Arabinose; alpha-D-Glucose; D-Mannose 6-phosphate; GDP-L-fucose; D-Glucosamine; D-Galacturonate; D-Glucosamine 6-phosphate; N-Acetyl-D-glucosamine 6-phosphate; GDP-glucose; alpha-D-Galactose 1-phosphate; Chitin; ADP-glucose; CDP-glucose; UDP-D-galacturonate; D-Mannose 1-phosphate; N-Acetyl-D-mannosamine; alpha-D-Glucose 6-phosphate; Pectin; Chitosan; dTDP-glucose; UDP-L-arabinose; GDP-D-mannuronate; alpha-D-Galactose; L-Fucose; UDP-N-acetylmuramate; N-Acetyl-D-galactosamine; UDP-N-acetyl-D-mannosamine; UDP-apiose; Chitobiose; D-Galactosamine; GDP-L-galactose; 1,4-beta-D-Xylan; Arabinan; N-Acetylmuramate; L-Fucose 1-phosphate; UDP-alpha-D-galactofuranose; alpha-D-Xylose 1-phosphate; beta-L-Arabinose 1-phosphate; 1-Phospho-alpha-D-galacturonate; N-Acetyl-D-mannosamine 6-phosphate; N-Acetyl-alpha-D-glucosamine 1-phosphate; UDP-N-acetyl-3-(1-carboxyvinyl)-D-glucosamine; D-Glucuronate 1-phosphate; D-Glucosaminide; alpha-D-Glucosamine 1-phosphate; N-Acetyl-D-galactosamine 6-phosphate; D-Galactosamine 6-phosphate; UDP-6-sulfoquinovose; GDP-L-gulose; alpha-D-Arabinopyranose 1-phosphate; N-Acetylmuramic acid 6-phosphate; GDP-D-arabinopyranose; N-Acetyl-alpha-D-galactosamine 1-phosphate; UDP-L-arabinofuranose; 1,6-Anhydro-N-acetyl-beta-muramate; N-Acetylmuramic acid alpha-1-phosphate; alpha-D-Galactosamine 1-phosphate

[Modules complete in this genome]
* UDP-Glc biosynthesis, Glc => UDP-Glc (M00549)
* GDP-Man biosynthesis, Man => GDP-Man (M01015)

[Related pathways]
* Glycolysis / Gluconeogenesis; Pentose and glucuronate interconversions; Fructose and mannose metabolism; Galactose metabolism; Starch and sucrose metabolism; N-Glycan biosynthesis; Biosynthesis of various nucleotide sugars
